Reactions with no subsystem in Ectothiorhodosinus mongolicus M9
Subsystem of EMBL GEMs Ectothiorhodosinus mongolicus M9, a genome-scale metabolic model of Ectothiorhodosinus mongolicus M9. It holds 10 reactions and 7 genes.

1. Alcohol dehydrogenase (ethanol, NADP) (ALCD2yi), EC 1.1.1.71
   Acetaldehyde + H+ + Nicotinamide adenine dinucleotide phosphate - reduced => Ethanol + Nicotinamide adenine dinucleotide phosphate  (cytosol)
   Genes: WP_076754446.1

2. Alcohol dehydrogenase (propanol) (ALCD3), EC 1.1.1.202
   Nicotinamide adenine dinucleotide + 1-Propanol <=> H+ + Nicotinamide adenine dinucleotide - reduced + Propanal  (cytosol)
   Genes: WP_076754426.1

3. CYSS2, EC 2.5.1.47
   O-Acetyl-L-serine + Thiosulfate => Acetate + S-Sulfo-L-cysteine  (cytosol)
   Genes: WP_076754389.1

4. SCYSSL (SCYSSL_1)
   2 Reduced glutathione + S-Sulfo-L-cysteine <=> L-Cysteine + Oxidized glutathione + H+ + Sulfite  (cytosol)

5. Cysteine lyase (nadph) (CYSLY3)
   L-Cysteine + H+ + Nicotinamide adenine dinucleotide phosphate - reduced => L-Alanine + Hydrogen sulfide + Nicotinamide adenine dinucleotide phosphate  (cytosol)
   Genes: WP_076754228.1

6. Biomass reaction (Growth)
   0.000215957 10-Formyltetrahydrofolate + 0.497466 L-Alanine + 0.000215957 S-Adenosyl-L-methionine + 0.286451 L-Arginine + 0.233442 L-Asparagine + 0.233442 L-Aspartate + 52.4155 ATP + 0.00504062 Calcium + 0.00504062 Chloride + 0.000557809 Coenzyme A + 9.68419e-05 Co2+ + 0.129292 CTP + 0.000686609 Cu2+ + 0.0886878 L-Cysteine + 0.0253397 DATP + 0.0261638 DCTP + 0.0261638 DGTP + 0.0253397 DTTP + 0.000215957 Flavin adenine dinucleotide oxidized + 0.00650293 Fe2+ + 0.00756142 Fe3+ + 0.254849 L-Glutamine + 0.254849 L-Glutamate + 0.59329 Glycine + 0.208303 GTP + 47.0666 H2O + 0.0917461 L-Histidine + 0.281354 L-Isoleucine + 0.189029 Potassium + 0.436303 L-Leucine + 0.332324 L-Lysine + 0.148832 L-Methionine + 0.00840103 Magnesium + 0.000215957 5,10-Methylenetetrahydrofolate + 0.000669178 Mn2+ + 9.68419e-05 Menaquinol 8 + 0.00177318 Nicotinamide adenine dinucleotide + 0.000432883 Nicotinamide adenine dinucleotide phosphate + 0.179414 L-Phenylalanine + 0.214074 L-Proline + 0.000215957 Pyridoxal 5'-phosphate + 0.000215957 Riboflavin + 0.208977 L-Serine + 0.004201 Sulfate + 0.000215957 5,6,7,8-Tetrahydrofolate + 0.000215957 Thiamine diphosphate + 0.245675 L-Threonine + 0.0550478 L-Tryptophan + 0.133541 L-Tyrosine + 0.0968419 Undecaprenyl-diphospho-N-acetylmuramoyl-(N-acetylglucosamine)-L-ala-D-glu-meso-2,6-diaminopimeloyl-D-ala-D-ala + 0.139553 UTP + 0.409798 L-Valine + 0.000330231 Zinc => 52.2462 ADP + 52.2462 H+ + 52.242 Phosphate + 0.749462 Diphosphate  (cytosol)

7. Glutaredoxin reductase (GRXR), EC 1.8.4.2
   Glutaredoxin (oxidized) + 2 Reduced glutathione => Glutaredoxin (reduced) + Oxidized glutathione  (cytosol)
   Genes: WP_076754496.1 or WP_076755408.1

8. 3 hydroxyacyl CoA dehydrogenase  acetoacetyl CoA (HACD1_2)
   Acetoacetyl-CoA + H+ + Nicotinamide adenine dinucleotide - reduced <=> Nicotinamide adenine dinucleotide + S 3 Hydroxybutyryl CoA  (cytosol)

9. 3 hydroxyacyl CoA dehydratase  3 hydroxybutanoyl CoA (ECOAH1_2)
   S 3 Hydroxybutyryl CoA <=> Crotonoyl-CoA + H2O  (cytosol)

10. Phosphoglycerate mutase (PGM_1), EC 5.4.2.12
   3-Phospho-D-glycerate <=> D-Glycerate 2-phosphate  (cytosol)
   Genes: WP_076755593.1